AGORA2 Treponema succinifaciens DSM 2489: Glucosinolate biosynthesis
Organism: Treponema succinifaciens DSM 2489
6 reactions and 1 gene.

1. dihomomethionine:2-oxo-acid aminotransferase
   L-2-Amino acid + 2-Oxo-6-methylthiohexanoic acid <-> 2-Oxocarboxylate + Dihomomethionine  (cytosol)
   Genes: TRESU_RS04895_CDS_1

2. hexahomomethionine:2-oxo-acid aminotransferase
   L-2-Amino acid + 2-Oxo-10-methylthiodecanoic acid <-> 2-Oxocarboxylate + Hexahomomethionine  (cytosol)
   Genes: TRESU_RS04895_CDS_1

3. homomethionine:2-oxo-acid aminotransferase
   2-Oxo-5-methylthiopentanoic acid + L-2-Amino acid <-> 2-Oxocarboxylate + Homomethionine  (cytosol)
   Genes: TRESU_RS04895_CDS_1

4. pentahomomethionine:2-oxo-acid aminotransferase
   9-Methylthio-2-nonanoic acid + L-2-Amino acid <-> 2-Oxocarboxylate + Pentahomomethionine  (cytosol)
   Genes: TRESU_RS04895_CDS_1

5. tetrahomomethionine:2-oxo-acid aminotransferase
   8-Methylthio-2-octanoic acid + L-2-Amino acid <-> 2-Oxocarboxylate + Tetrahomomethionine  (cytosol)
   Genes: TRESU_RS04895_CDS_1

6. trihomomethionine:2-oxo-acid aminotransferase
   2-Oxo-7-methylthioheptanoic acid + L-2-Amino acid <-> 2-Oxocarboxylate + Trihomomethionine  (cytosol)
   Genes: TRESU_RS04895_CDS_1